Pathway: Pentose phosphate pathway - Chionomys nivalis (European snow vole)
KEGG pathway cnl00030
Organism: Chionomys nivalis (European snow vole) (Eukaryotes > Animals > Mammals > Rodents)
Projected from a reference pathway through KEGG orthologs, so not all of it need apply to this organism.
Only part of this genome's gene assignments is listed here.
Class: Metabolism > Carbohydrate metabolism

The pentose phosphate pathway is a process of glucose turnover that produces NADPH as reducing equivalents and pentoses as essential parts of nucleotides. There are two different phases in the pathway. One is irreversible oxidative phase in which glucose-6P is converted to ribulose-5P by oxidative decarboxylation, and NADPH is generated. The other is reversible non-oxidative phase in which phosphorylated sugars are interconverted to generate xylulose-5P, ribulose-5P, and ribose-5P. Phosphoribosyl pyrophosphate (PRPP) formed from ribose-5P is an activated compound used in the biosynthesis of histidine and purine/pyrimidine nucleotides. This pathway map also shows the Entner-Doudoroff pathway where 6-P-gluconate is dehydrated and then cleaved into pyruvate and glyceraldehyde-3P.

## Pentose phosphate pathway, oxidative phase, glucose-6P => ribulose-5P (module M00006, complete in this genome)
1) beta-D-Glucose 6-phosphate => D-Glucono-1,5-lactone 6-phosphate. beta-D-Glucose 6-phosphate + NADP+ <=> D-Glucono-1,5-lactone 6-phosphate + NADPH + H+ (R02736, EC 1.1.1.363, 1.1.1.49). Catalysed by glucose-6-phosphate 1-dehydrogenase: G6pd (130867267); hexose-6-phosphate dehydrogenase: H6pd (130883584). Alternatively: beta-D-Glucose 6-phosphate + NAD+ <=> D-Glucono-1,5-lactone 6-phosphate + NADH + H+ (R10907, EC 1.1.1.363). Catalysed by glucose-6-phosphate 1-dehydrogenase: G6pd.
2) D-Glucono-1,5-lactone 6-phosphate => 6-Phospho-D-gluconate. D-Glucono-1,5-lactone 6-phosphate + H2O <=> 6-Phospho-D-gluconate (R02035, EC 3.1.1.31). Catalysed by 6-phosphogluconolactonase: Pgls (130863252); hexose-6-phosphate dehydrogenase: H6pd.
3) 6-Phospho-D-gluconate => D-Ribulose 5-phosphate. 6-Phospho-D-gluconate + NADP+ <=> D-Ribulose 5-phosphate + CO2 + NADPH + H+ (R01528, EC 1.1.1.44). Catalysed by 6-phosphogluconate dehydrogenase: Pgd (130884183). Alternatively: 6-Phospho-D-gluconate + NAD+ <=> D-Ribulose 5-phosphate + CO2 + NADH + H+ (R10221, EC 1.1.1.343). Catalysed by 6-phosphogluconate dehydrogenase: Pgd.

## Pentose phosphate pathway, non-oxidative phase, fructose-6P => ribose-5P (module M00007, complete in this genome)
1) D-Fructose 6-phosphate + D-Glyceraldehyde 3-phosphate <=> D-Erythrose 4-phosphate + D-Xylulose 5-phosphate (R01067, EC 2.2.1.1). Catalysed by transketolase: Tktl2 (130863062), Tkt (130874894).
2) D-Erythrose 4-phosphate + D-Fructose 6-phosphate <=> Sedoheptulose 7-phosphate + D-Glyceraldehyde 3-phosphate. Sedoheptulose 7-phosphate + D-Glyceraldehyde 3-phosphate <=> D-Erythrose 4-phosphate + D-Fructose 6-phosphate (R08575, EC 2.2.1.2). Catalysed by transaldolase: Taldo1 (130880130).
3) Sedoheptulose 7-phosphate + D-Glyceraldehyde 3-phosphate <=> D-Ribose 5-phosphate + D-Xylulose 5-phosphate (R01641, EC 2.2.1.1). Catalysed by transketolase: Tktl2, Tkt.
4) D-Xylulose 5-phosphate <=> D-Ribulose 5-phosphate. Reaction R01529.
5) D-Ribulose 5-phosphate <=> D-Ribose 5-phosphate. D-Ribose 5-phosphate <=> D-Ribulose 5-phosphate (R01056, EC 5.3.1.6). Catalysed by ribose 5-phosphate isomerase A: Rpia (130877832).

## Pentose phosphate pathway (Pentose phosphate cycle) (module M00004, partly present)
1) beta-D-Glucose 6-phosphate => D-Glucono-1,5-lactone 6-phosphate. Reaction R02736 (G6pd, H6pd), as in step 1 of module M00006. Alternatively: Reaction R10907 (G6pd), as in step 1 of module M00006.
2) D-Glucono-1,5-lactone 6-phosphate => 6-Phospho-D-gluconate. Reaction R02035 (Pgls, H6pd), as in step 2 of module M00006.
3) 6-Phospho-D-gluconate => D-Ribulose 5-phosphate. Reaction R01528 (Pgd), as in step 3 of module M00006. Alternatively: Reaction R10221 (Pgd), as in step 3 of module M00006.
4) D-Ribulose 5-phosphate <=> D-Xylulose 5-phosphate. Reaction R01529.
5) From the product of step 3: D-Ribulose 5-phosphate <=> D-Ribose 5-phosphate. Reaction R01056 (Rpia), as in step 5 of module M00007.
6) D-Ribose 5-phosphate + D-Xylulose 5-phosphate <=> Sedoheptulose 7-phosphate + D-Glyceraldehyde 3-phosphate. Reaction R01641 (Tktl2, Tkt), as in step 3 of module M00007.
7) Sedoheptulose 7-phosphate + D-Glyceraldehyde 3-phosphate <=> D-Erythrose 4-phosphate + D-Fructose 6-phosphate. Reaction R08575 (Taldo1), as in step 2 of module M00007.
8) D-Erythrose 4-phosphate + D-Xylulose 5-phosphate <=> D-Fructose 6-phosphate + D-Glyceraldehyde 3-phosphate. Reaction R01067 (Tktl2, Tkt), as in step 1 of module M00007.
9) D-Fructose 6-phosphate <=> alpha-D-Glucose 6-phosphate. alpha-D-Glucose 6-phosphate <=> D-Fructose 6-phosphate (R13199, EC 5.3.1.9). Catalysed by glucose-6-phosphate isomerase: Gpi (130863566).
10) alpha-D-Glucose 6-phosphate <=> beta-D-Glucose 6-phosphate (R02739, EC 5.3.1.9). Catalysed by glucose-6-phosphate isomerase: Gpi.

## Further reactions
  D-Fructose 6-phosphate => D-Fructose 1,6-bisphosphate. ATP + D-Fructose 6-phosphate <=> ADP + D-Fructose 1,6-bisphosphate (R00756, EC 2.7.1.11). Catalysed by 6-phosphofructokinase 1: Pfkl (130862075), Pfkp (130885459), Pfkm (130888618).
  D-Fructose 1,6-bisphosphate <=> D-Glyceraldehyde 3-phosphate. D-Fructose 1,6-bisphosphate <=> Glycerone phosphate + D-Glyceraldehyde 3-phosphate (R01068, EC 4.1.2.13). Catalysed by fructose-bisphosphate aldolase, class I: 130867608, Aldoc (130877480), Aldoa (130879758), Aldob (130888000).
  D-Ribose 5-phosphate <=> 5-Phospho-alpha-D-ribose 1-diphosphate. ATP + D-Ribose 5-phosphate <=> AMP + 5-Phospho-alpha-D-ribose 1-diphosphate (R01049, EC 2.7.6.1). Catalysed by ribose-phosphate pyrophosphokinase: 130862355, 130866257, Prps1 (130867365), Prps2 (130867860), Prps1l1 (130882948).
  D-Fructose 1,6-bisphosphate => D-Fructose 6-phosphate. D-Fructose 1,6-bisphosphate + H2O <=> D-Fructose 6-phosphate + Orthophosphate (R00762, EC 3.1.3.11). Catalysed by fructose-1,6-bisphosphatase I: Fbp1 (130885817), Fbp2 (130885828).
  alpha-D-Glucose 6-phosphate <=> beta-D-Fructose 6-phosphate (R02740, EC 5.3.1.9). Catalysed by glucose-6-phosphate isomerase: Gpi.
  D-Gluconic acid => 6-Phospho-D-gluconate. ATP + D-Gluconic acid <=> ADP + 6-Phospho-D-gluconate (R01737, EC 2.7.1.12). Catalysed by gluconokinase: Idnk (130885872).
  D-Glycerate => 2-Phospho-D-glycerate. D-Glycerate + ATP <=> 2-Phospho-D-glycerate + ADP (R08572, EC 2.7.1.165). Catalysed by glycerate 2-kinase: Glyctk (130873253).
  D-Glucono-1,5-lactone => D-Gluconic acid. D-Glucono-1,5-lactone + H2O <=> D-Gluconic acid (R01519, EC 3.1.1.17). Catalysed by gluconolactonase: Rgn (130867863).
  D-Ribose <=> D-Ribose 5-phosphate. ATP + D-Ribose <=> ADP + D-Ribose 5-phosphate (R01051, EC 2.7.1.15). Catalysed by ribokinase: Rbks (130875769).
  alpha-D-Ribose 1-phosphate <=> D-Ribose 5-phosphate (R01057, EC 5.4.2.2, 5.4.2.7). Catalysed by phosphoglucomutase: Pgm1 (130883900); phosphoglucomutase / phosphopentomutase: Pgm2 (130876417).
  Sedoheptulose => Sedoheptulose 7-phosphate. ATP + Sedoheptulose <=> ADP + Sedoheptulose 7-phosphate (R01844, EC 2.7.1.14). Catalysed by sedoheptulokinase: Shpk (130877903).
  2-Deoxy-D-ribose 1-phosphate <=> 2-Deoxy-D-ribose 5-phosphate (R02749, EC 5.4.2.7). Catalysed by phosphoglucomutase / phosphopentomutase: Pgm2.
  Deoxyribose <=> 2-Deoxy-D-ribose 5-phosphate. 2-Deoxy-D-ribose 5-phosphate + ADP <=> Deoxyribose + ATP (R02750, EC 2.7.1.15). Catalysed by ribokinase: Rbks.

## Modules complete in this genome
  PRPP biosynthesis, ribose-5P => PRPP (M00005)
  Pentose phosphate pathway, oxidative phase, glucose-6P => ribulose-5P (M00006)
  Pentose phosphate pathway, non-oxidative phase, fructose-6P => ribose-5P (M00007)
